Organism: Mus musculus (translated from human by orthology)
Evidence: text mining, prediction, high-throughput screens or automatic expansion of pathway diagrams; not curated as such by hand

Text-mined or predicted regulation:
1. Transcription factors without a cited paper, each regulates transcription of [this gene product]: Brca1, Myc, Zbtb33 [ENCODE-proximal]; E2f1, E2f2 [RegNetwork, TRED, DoRothEA confidence D]; E2f4, Egr1, Tfap2c [PAZAR, DoRothEA confidence D]

Target: Ndufa7
Identifier: Q9Z1P6
Protein name: NADH dehydrogenase [ubiquinone] 1 alpha subcomplex subunit 7